Carbohydrate-active enzymes of one genome, by CAZy family (locus or protein name [GenBank protein]).
Glycoside Hydrolases (GH) in 113 proteins; GlycosylTransferases (GT) in 86 proteins; Polysaccharide Lyases (PL) in 6 proteins; Carbohydrate Esterases (CE) in 7 proteins; Auxiliary Activitys (AA) in 17 proteins; Carbohydrate-Binding Modules (CBM) in 20 proteins

GH1
  L201_004067 [WWC89149.1]
  L201_007549 [WWC92590.1]
GH2
  L201_000469 [WWC85605.1]
  L201_001133 [WWC86260.1]
GH3
  L201_001177 [WWC86304.1]
  L201_005532 (fragment) [WWC90596.1]
  L201_003841 [WWC88926.1]
  L201_002337 [WWC87448.1]
  L201_004865 [WWC89936.1]
GH5
  L201_001997 [WWC87111.1]
  L201_006780 [WWC91833.1]
  L201_002719 [WWC87827.1]
  L201_005230 [WWC90297.1]
  L201_004966 [WWC90036.1]
  L201_005605 [WWC90669.1]
  L201_007014 [WWC92060.1]
  L201_005893 [WWC90955.1]
  L201_007245 [WWC92291.1]
  L201_004165 [WWC89245.1]
  L201_004035 [WWC89117.1]
  L201_002535 [WWC87645.1]
  L201_006424 [WWC91478.1]
  L201_001866 [WWC86985.1]
GH9
  L201_002951 [WWC88048.1]
GH13
  L201_008064 [WWC93099.1]
  L201_002514 [WWC87624.1]
  L201_004421 [WWC89497.1]
  L201_005647 [WWC90710.1]
  L201_000378 [WWC85514.1]
  L201_004100 (fragment) [WWC89182.1]
  L201_006906 [WWC91954.1]
  L201_000860 [WWC85989.1]
  L201_000472 [WWC85608.1]
GH13+GH133
  L201_001494 [WWC86617.1]
GH13+GT5
  L201_006885 [WWC91933.1]
GH15
  L201_003962 [WWC89044.1]
  L201_007669 [WWC92710.1]
GH16
  L201_003806 [WWC88891.1]
  L201_000853 [WWC85982.1]
  L201_004481 [WWC89557.1]
  L201_004012 [WWC89094.1]
  L201_001033 [WWC86160.1]
  L201_000850 [WWC85979.1]
  L201_006319 [WWC91376.1]
  L201_006002 [WWC91061.1]
  L201_003467 [WWC88556.1]
  L201_001517 [WWC86640.1]
  L201_001896 [WWC87013.1]
  L201_000370 (fragment) [WWC85506.1]
GH17
  L201_003229 [WWC88321.1]
GH18
  L201_005456 [WWC90520.1]
  L201_006715 [WWC91768.1]
  L201_005437 (fragment) [WWC90501.1]
  L201_007946 [WWC92982.1]
  L201_005434 [WWC90498.1]
  L201_005448 [WWC90512.1]
  L201_000686 [WWC85819.1]
GH23
  L201_001543 [WWC86666.1]
GH28
  L201_000090 [WWC85231.1]
  L201_001267 [WWC86391.1]
  L201_003005 [WWC88101.1]
  L201_002143 [WWC87255.1]
  L201_003746 [WWC88832.1]
GH31
  L201_004766 [WWC89838.1]
  L201_002741 [WWC87844.1]
  L201_002519 [WWC87629.1]
GH37
  L201_004923 [WWC89993.1]
  L201_005480 [WWC90544.1]
GH38
  L201_003160 [WWC88253.1]
  L201_007069 [WWC92115.1]
GH43
  L201_001706 [WWC86827.1]
GH47
  L201_000485 [WWC85620.1]
  L201_005800 (fragment) [WWC90863.1]
  L201_004610 [WWC89685.1]
GH51
  L201_001425 [WWC86548.1]
GH71
  L201_005545 [WWC90609.1]
  L201_001044 [WWC86171.1]
  L201_003517 [WWC88604.1]
  L201_003556 [WWC88643.1]
GH72+CBM43
  L201_006366 [WWC91420.1]
GH78
  L201_005274 [WWC90341.1]
  L201_006384 [WWC91438.1]
  L201_004607 [WWC89682.1]
  L201_007548 [WWC92589.1]
GH79
  L201_001393 [WWC86516.1]
GH88
  L201_000715 [WWC85848.1]
GH92
  L201_003908 [WWC88991.1]
GH105
  L201_004600 [WWC89675.1]
  L201_005255 [WWC90322.1]
  L201_001885 [WWC87003.1]
GH106
  L201_004601 [WWC89676.1]
GH115
  L201_001798 [WWC86919.1]
  L201_007605 [WWC92646.1]
GH127
  L201_004562 [WWC89637.1]
GH128
  L201_000827 [WWC85957.1]
  L201_005625 [WWC90688.1]
  L201_004855 [WWC89926.1]
  L201_000826 [WWC85956.1]
  L201_004329 [WWC89405.1]
  L201_000828 [WWC85958.1]
  L201_006734 [WWC91787.1]
  L201_007574 [WWC92615.1]
  L201_006760 [WWC91813.1]
GH154
  L201_000713 [WWC85846.1]
  L201_001277 [WWC86401.1]
GHnc
  L201_006702 [WWC91755.1]
  L201_005801 [WWC90864.1]
  L201_006853 [WWC91904.1]
  L201_006320 [WWC91377.1]
  L201_006327 [WWC91383.1]
GT1
  L201_005583 (fragment) [WWC90647.1]
  L201_000984 [WWC86113.1]
  L201_000463 [WWC85599.1]
  L201_006467 [WWC91521.1]
  L201_004640 [WWC89715.1]
  L201_006940 [WWC91986.1]
  L201_006916 [WWC91963.1]
  L201_005335 [WWC90400.1]
  L201_004834 [WWC89905.1]
  L201_007077 [WWC92123.1]
GT2
  L201_002475 [WWC87585.1]
  L201_002069 [WWC87183.1]
  L201_003353 (fragment) [WWC88442.1]
  L201_005179 [WWC90246.1]
  L201_004986 [WWC90054.1]
  L201_005417 [WWC90481.1]
  L201_005610 [WWC90674.1]
  L201_003117 [WWC88212.1]
  L201_006944 (fragment) [WWC91990.1]
GT3
  L201_001840 [WWC86959.1]
GT4
  L201_006941 [WWC91987.1]
  L201_001805 [WWC86926.1]
  L201_001409 [WWC86532.1]
  L201_003354 (fragment) [WWC88443.1]
  L201_003758 [WWC88843.1]
  L201_001868 [WWC86987.1]
GT8
  L201_000923 [WWC86052.1]
  L201_002949 [WWC88046.1]
  L201_000248 [WWC85385.1]
  L201_000336 [WWC85472.1]
GT15
  L201_004912 [WWC89982.1]
GT17
  L201_005439 [WWC90503.1]
GT20
  L201_000337 [WWC85473.1]
  L201_004961 [WWC90031.1]
GT21
  L201_002442 [WWC87552.1]
GT22
  L201_000524 [WWC85658.1]
  L201_001121 [WWC86248.1]
  L201_005982 [WWC91042.1]
GT24
  L201_000205 (fragment) [WWC85342.1]
GT31
  L201_002174 [WWC87286.1]
  L201_003730 [WWC88817.1]
  L201_000729 (fragment) [WWC85862.1]
  L201_003009 [WWC88105.1]
GT32
  L201_004299 (fragment) [WWC89376.1]
  L201_003371 (fragment) [WWC88460.1]
  L201_002932 [WWC88029.1]
  L201_005956 [WWC91016.1]
  L201_007037 [WWC92083.1]
GT33
  L201_005831 [WWC90894.1]
GT35
  L201_006270 [WWC91327.1]
GT39
  L201_001636 [WWC86757.1]
  L201_002019 [WWC87133.1]
  L201_003805 [WWC88890.1]
GT47
  L201_005522 [WWC90586.1]
GT48
  L201_006396 [WWC91450.1]
GT49
  L201_006380 [WWC91434.1]
GT50
  L201_004856 [WWC89927.1]
GT58
  L201_004049 [WWC89131.1]
GT66
  L201_006859 [WWC91909.1]
GT69
  L201_007488 [WWC92529.1]
  L201_000871 (fragment) [WWC86000.1]
  L201_007313 [WWC92356.1]
  L201_000869 [WWC85998.1]
  L201_007812 [WWC92851.1]
GT71
  L201_000008 (fragment) [WWC85151.1]
  L201_001931 [WWC87046.1]
GT76
  L201_001066 [WWC86193.1]
GT90
  L201_004027 [WWC89109.1]
  L201_003424 (fragment) [WWC88513.1]
  L201_003819 [WWC88904.1]
  L201_008127 [WWC93159.1]
  L201_001127 [WWC86254.1]
  L201_004983 [WWC90051.1]
  L201_003476 [WWC88564.1]
  L201_000745 [WWC85878.1]
  L201_007008 [WWC92054.1]
GT139
  L201_005640 [WWC90703.1]
  L201_004418 [WWC89494.1]
GTnc
  L201_005523 [WWC90587.1]
  L201_002767 [WWC87869.1]
  L201_006781 [WWC91834.1]
  L201_006777 [WWC91830.1]
  L201_006694 [WWC91747.1]
  L201_002108 [WWC87220.1]
  L201_002109 [WWC87221.1]
PL14
  L201_007847 [WWC92885.1]
  L201_004055 (fragment) [WWC89137.1]
  L201_005450 [WWC90514.1]
PL14+PL14
  L201_004586 [WWC89661.1]
PL22
  L201_006421 [WWC91475.1]
PL35
  L201_001140 [WWC86267.1]
CE4
  L201_003532 [WWC88619.1]
  L201_006122 [WWC91181.1]
  L201_003198 [WWC88290.1]
  L201_008128 [WWC93160.1]
CE8
  L201_005769 [WWC90832.1]
CE9
  L201_001112 [WWC86239.1]
CEnc
  L201_007073 [WWC92119.1]
AA1
  L201_005384 [WWC90449.1]
  L201_001821 [WWC86941.1]
  L201_001493 [WWC86616.1]
AA2
  L201_003518 [WWC88605.1]
  L201_005691 [WWC90754.1]
AA3
  L201_002574 [WWC87683.1]
  L201_004565 [WWC89640.1]
  L201_007462 [WWC92503.1]
AA5
  L201_000285 [WWC85422.1]
  L201_006176 [WWC91234.1]
  L201_005827 [WWC90890.1]
AA6
  L201_004707 [WWC89781.1]
AA9
  L201_006454 [WWC91508.1]
AA11
  L201_005455 [WWC90519.1]
AA14
  L201_004264 [WWC89343.1]
  L201_007010 [WWC92056.1]
  L201_004799 [WWC89871.1]
CBM13
  L201_005218 [WWC90285.1]
  L201_001487 [WWC86610.1]
  L201_005878 [WWC90940.1]
  L201_001488 [WWC86611.1]
  L201_001489 [WWC86612.1]
  L201_000406 [WWC85542.1]
CBM13+CBM13
  L201_000689 [WWC85822.1]
CBM13+CBMnc
  L201_000202 [WWC85339.1]
CBM13+GH5
  L201_007075 [WWC92121.1]
CBM18+GH16
  L201_005162 [WWC90229.1]
CBM21
  L201_000866 [WWC85995.1]
  L201_007971 [WWC93007.1]
CBM48
  L201_003040 [WWC88136.1]
  L201_002218 [WWC87329.1]
CBM50
  L201_006739 [WWC91792.1]
CBMnc
  L201_005219 [WWC90286.1]
  L201_003879 [WWC88964.1]
CBMnc+CBMnc
  L201_005220 [WWC90287.1]

Name of this entry: Kwoniella dendrophila CBS 6074.